EMBL GEMs Lentzea albidocapillata NRRL B 24057: 4 hydroxyphenylacetate catabolism
Organism: Lentzea albidocapillata NRRL B 24057
6 reactions and 4 genes.
The model file names no subsystems; reactions are grouped by the subsystem or pathway that their identifiers have in BiGG, VMH, KEGG or MetaCyc, so a group may be only a fragment of its pathway.

1. 4 hydroxyphenylacetate 3 monooxygenase FADH2, EC 1.14.14.9
   FADH2 + O2 + 4-Hydroxyphenylacetate => FAD + H2O + 3-4-Dihydroxyphenylacetate  (cytosol)
   Genes: WP_051771328.1

2. 3 4 dihydroxyphenylacetate 2 3 dioxygenase, EC 1.13.11.15
   O2 + 3-4-Dihydroxyphenylacetate => H+ + 2-Hydroxy-5-carboxymethylmuconate-Semialdehyde  (cytosol)

3. 4 carboxy 2 hydroxymuconate 6 semialdehyde dehydrogenase, EC 1.2.1.60
   H2O + NAD+ + 2-Hydroxy-5-carboxymethylmuconate-Semialdehyde => 2 H+ + NADH + 5-Carboxymethyl-2-hydroxymuconate  (cytosol)
   Genes: WP_030477264.1

4. 5 carboxymethyl 2 hydroxymuconate delta isomerase, EC 5.3.3.10
   5-Carboxymethyl-2-hydroxymuconate => 5-Carboxy-2-oxohept-3-enedioate  (cytosol)

5. 5 carboxy 2 oxohept 3 enedioate decarboxylation
   H+ + 5-Carboxy-2-oxohept-3-enedioate => CO2 + 2-Hydroxyhepta-2-4-dienedioate  (cytosol)
   Genes: WP_030479753.1 or WP_030480573.1

6. 4 hydroxyphenylacetate 3 monooxygenase nadh, EC 1.14.14.9
   H+ + NADH + O2 + 4-Hydroxyphenylacetate => H2O + NAD+ + 3-4-Dihydroxyphenylacetate  (cytosol)
   Genes: WP_051771328.1